Organism: Capsella grandiflora
Source: CgrandifloraCyc enzyme list, placed on PMN pathways by enzyme name (computationally predicted pathway/genome database)

Steps:
1. gibberellin A12 + a reduced [NADPH-hemoprotein reductase] + dioxygen => gibberellin A53 + an oxidized [NADPH-hemoprotein reductase] + H2O (EC 1.14.14)
   enzyme: gibberellin C13 oxidase, encoded by Cagra.0622s0001
2. gibberellin A53 + 2-oxoglutarate + dioxygen => gibberellin44 (open lactone form) + CO2 + succinate (EC 1.14.11)
   enzyme: (gibberellin-53), 2-oxoglutarate:oxygen oxidoreductase, encoded by Cagra.0277s0024, Cagra.16435s0023, Cagra.3782s0025, Cagra.4003s0008, Cagra.6664s0005, Cagra.2248s0018, Cagra.17470s0003, Cagra.17470s0004, Cagra.1750s0002
3. gibberellin44 (open lactone form) + 2-oxoglutarate + dioxygen => H2O + gibberellin A19 + succinate + CO2 (EC 1.14.11.12)
   enzyme: (gibberellin-44), 2-oxoglutarate:oxygen oxidoreductase, encoded by Cagra.0277s0024, Cagra.16435s0023, Cagra.3782s0025, Cagra.4003s0008, Cagra.6664s0005, Cagra.2248s0018, Cagra.17470s0003, Cagra.17470s0004, Cagra.1750s0002
4. gibberellin A19 + 2-oxoglutarate + dioxygen => H+ + gibberellin A20 + 2 CO2 + succinate (EC 1.14.11)
   enzyme: (gibberellin-19), 2-oxoglutarate:oxygen oxidoreductase, encoded by Cagra.0277s0024, Cagra.16435s0023, Cagra.3782s0025, Cagra.4003s0008, Cagra.6664s0005, Cagra.2248s0018, Cagra.17470s0003, Cagra.17470s0004, Cagra.1750s0002
5. gibberellin A20 + 2-oxoglutarate + dioxygen => gibberellin A1 + succinate + CO2 (EC 1.14.11.15)
   no enzyme is linked to this step in the database
6. gibberellin A19 + 2-oxoglutarate + dioxygen => H+ + gibberellin A17 + succinate + CO2 (EC 1.14.11)
   no enzyme is linked to this step in the database
   follows step 3
7. H+ + gibberellin44 (open lactone form) + 2-oxoglutarate + dioxygen => gibberellin A38 + succinate + CO2 + H2O (EC 1.14.11)
   no enzyme is linked to this step in the database
   follows step 2

Genes (10): Cagra.0622s0001, Cagra.0277s0024, Cagra.16435s0023, Cagra.3782s0025, Cagra.4003s0008, Cagra.6664s0005, Cagra.2248s0018, Cagra.17470s0003, Cagra.17470s0004, Cagra.1750s0002

The pathway described above is: gibberellin biosynthesis III (early C-13 hydroxylation)

Identifier: PWY-5035
Pathway class: Gibberellin biosynthesis
Linked pathways: gibberellin A12 -> GA12 biosynthesis
Evidence in the reference record: experimental

Summary (from the reference record of this pathway):
General Information: At the time of this review, 136 fully characterized gibberellins (starting with GA1 [PMID 5638147]) have been identified in more than a hundred vascular plant species, seven bacteria and seven fungi [PMID 11986764]. Of these gibberellins only a few have biological activity. Many of the GAs identified early in the history of the discovery of these hormones are the ones which possess the highest biological activity. These include GA1, GA3, GA4, GA5, GA6 and GA7. GA1 is the most active GA for stem elongation in Zea mays and Pisum sativum, while GA4 is the most active GA in Cucurbitaceae and in Arabidopsis thaliana. GA3 (gibberellic acid), on the other hand, has been identified in more than 40 plants and is the major GA in the fungus Gibberella fujikuroi. GA3 is used commercially to promote seed germination, stem elongation and fruit growth. In Lolium, GA5 and GA6 have been shown to enhance flowering, whilst GA1 and GA4 enhanced stem elongation [PMID 12475622]. Gibberellins are diterpenes which, in higher plants, are synthesized in the plastids from glyceraldehyde-3-phosphate and pyruvate via the isopentenyl diphosphate (IPP). They all have either 19 or 20 carbon units grouped into either four or five ring systems (see C20 skeleton and C19 skeleton, respectively). The fifth ring is a lactone ring. GAs containing a tetracyclic ent-gibberellane structure (C20 skeleton) are called C20-GAs, whereas GAs containing a pentacyclic 20-nor-ent-gibberellane structure (C19 skeleton) are called C19-GAs. C20-GAs do not usually have biological activity but can be metabolized to active C19-GAs (note that not all C19-GAs are bioactive). Gibberellins are believed to be synthesized in young tissues of the shoot and also the developing seed. It is uncertain whether young root tissues also produce gibberellins. There is also some evidence that leaves may be the source of some biosynthesis.Active gibberellins show many physiological effects, each depending on the type of gibberellin present as well as the species of plant. Some of the physiological processes stimulated by gibberellins are: i) stimulation of stem elongation by stimulating cell division and elongation, ii) stimulation of bolting/flowering in response to long days, iii) interruption of seed dormancy in plants requiring stratification or light to induce germination, iv) stimulation of enzyme production (α-amylases) in germinating cereal grains for mobilization of seed reserves, v) induction of maleness in dioecious flowers (sex expression), vi) parthenocarpic (seedless) fruit development, and vii) delay of senescence in leaves and citrus fruits. Certain commercial chemicals which are used to stunt growth do so in part because they block the synthesis of gibberellins. Some of these chemicals are phosphon D, amo-1618, cycocel, ancymidol and paclobutrazol (more inhibitors of GA biosynthesis can be found in ). During active growth, the plant will maintain gibberellin homeostasis by metabolizing most gibberellins by rapid hydroxylation to inactive conjugates. Active gibberellin A3 is degraded much slower which helps to explain the symptoms observed in the disease bakanae caused by the rice pathogen Gibberella fujikuroi. This pathogen produces large amounts of GA3 which it secretes. Inactive conjugates might be stored or translocated via the phloem and xylem before their release (activation) at the proper time and in the proper tissue. This Pathway: GA12, the first true gibberellin is synthesized in plastids (see GA12 biosynthesis). It is then further oxidized in the cytosol to a wide range of gibberellins. Depending on the sequence of hydroxylation at the 3β- and 13-positions, parallel pathways branch from GA12 to the C19-GAs, the number and prevalence of these branch pathways varying from species to species. The presence of the early 13-hydroxylation branch pathway, a pathway originating from GA12 via GA53 and leading to the hydroxylated C19 GA1 has been demonstrated in many species including maize, rice, pea and Arabidopsis thaliana [PMID 10557253, 11117879, 9154988, 7630935]. Enzymes: The reactions of this pathway are catalyzed by 2-oxoglutarate-dependent dioxygenases. The first step of this pathway is performed by a gibberellin 13-hydroxylase which to date has not been identified in any of the plant species studied. This elusive enzyme allows for the conversion of GA12 to GA53. The following enzyme of this pathway, gibberellin 20-oxidase, catalyzes the removal of C-20, thereby forming the C19-skeleton in GA20. This enzyme performs the sequential oxidation of C-20 to the alcohol and aldehyde, followed by the removal of the C atom through formation of the 4, 10-lactone ring. The alcohol intermediate (GA44) must be in its open lactone form (free alcohol) to be catalyzed by the enzyme. It is however extracted from plants in its closed δ-lactone form (GIBBERELLIN-44) which is no longer oxidized by GA20-oxidases. Although it is not certain whether this form occurs naturally in planta or is an artifact of the extraction procedure, it is interesting to note that spinach cell-free extracts contain an enzyme able to catalyze the conversion of the δ-lactone form to its free alcohol form. Additional oxidation reactions leading to the formation of growth-active GAs such as GA1 are performed by gibberellin 3-oxidases which, depending on the species, are varyingly regiospecific.
